Organism: Lonicera japonica
Source: MapMan bin assignment (PLAZA 5.0)

Genes assigned to this bin (3):
- Lj2C88G6
- Lj3C962T8
- Lj3C962G6

MapMan bin: Vesicle trafficking > post-Golgi trafficking > vesicle tethering > RAB-GTPase membrane association > RAB-GDI displacement factor (GDF) activities > A-class Rab-GDF protein
Identifier: 22.3.4.4.3.1
Parent bin: Vesicle trafficking > post-Golgi trafficking > vesicle tethering > RAB-GTPase membrane association > RAB-GDI displacement factor (GDF) activities
